Organism: Paenibacillus kribbensis. Proteins placed by automatic annotation (unreviewed entries).

Sub-pathway: phosphatidylglycerol from CDP-diacylglycerol
Step 1 of 2: CDP-diacylglycerol--glycerol-3-phosphate 1-phosphatidyltransferase (EC 2.7.8.5). Genes: B4V02_14985 (A0A222WPF5)
  a CDP-1,2-diacyl-sn-glycerol + sn-glycerol 3-phosphate = a 1,2-diacyl-sn-glycero-3-phospho-(1'-sn-glycero-3'-phosphate) + CMP + H(+) [RHEA:12593]

Pathway: phosphatidylglycerol biosynthesis (phospholipid metabolism) in Paenibacillus kribbensis.
